Organism: Rattus norvegicus
Copies in the complex: 2

Reactions catalysed:
Cytidine triphosphate + D-4'-Phosphopantothenate + L-Cysteine => Cytidine monophosphate + Pyrophosphate + 4'-Phosphopantothenoylcysteine

Enzyme or complex: Phosphopantothenate--cysteine ligase (Phosphopantothenoylcysteine synthetase, Ppcs, UniProt D4A6X7)